One subsystem of Lelliottia_amnigena_S32_bc32__testmultiplegenomes_RAST_fbamodel_SEED_model (TheMEMOLab/SalmonMicrobialGenomeAtlas_SMGA), a genome-scale metabolic model of Lelliottia amnigena: 7 reactions and 15 genes.
The model file names no subsystems; reactions are grouped by the subsystem or pathway that their identifiers have in BiGG, VMH, KEGG or MetaCyc, so a group may be only a fragment of its pathway.

1. (2S,3S)-3-hydroxy-2-methylbutanoyl-CoA:NAD+ oxidoreductase, EC 1.1.1.178, 1.1.1.35
   NAD + 2-methyl-3-hydroxy-butyryl-CoA <=> NADH + H+ + 2-Methylacetoacetyl-CoA  (cytosol_0)
   Genes: Lelliottia_amnigena_S32_bc32__testmultiplegenomes.RAST.CDS.2908 or Lelliottia_amnigena_S32_bc32__testmultiplegenomes.RAST.CDS.2911 or Lelliottia_amnigena_S32_bc32__testmultiplegenomes.RAST.CDS.4415 or Lelliottia_amnigena_S32_bc32__testmultiplegenomes.RAST.CDS.2910 or Lelliottia_amnigena_S32_bc32__testmultiplegenomes.RAST.CDS.4413 or Lelliottia_amnigena_S32_bc32__testmultiplegenomes.RAST.CDS.4414 or Lelliottia_amnigena_S32_bc32__testmultiplegenomes.RAST.CDS.2909 or Lelliottia_amnigena_S32_bc32__testmultiplegenomes.RAST.CDS.2912

2. acetyl CoA propanoyl CoA 2 C acetyltransferase, EC 2.3.1.16, 2.3.1.9
   Acetyl-CoA + Propionyl-CoA <=> CoA + 2-Methylacetoacetyl-CoA  (cytosol_0)
   Genes: Lelliottia_amnigena_S32_bc32__testmultiplegenomes.RAST.CDS.2906 or Lelliottia_amnigena_S32_bc32__testmultiplegenomes.RAST.CDS.2905 or Lelliottia_amnigena_S32_bc32__testmultiplegenomes.RAST.CDS.4411 or Lelliottia_amnigena_S32_bc32__testmultiplegenomes.RAST.CDS.2907 or Lelliottia_amnigena_S32_bc32__testmultiplegenomes.RAST.CDS.4412

3. L-Isoleucine:2-oxoglutarate aminotransferase, EC 2.6.1.42
   2-Oxoglutarate + L-Isoleucine <=> L-Glutamate + 3MOP  (cytosol_0)
   Genes: Lelliottia_amnigena_S32_bc32__testmultiplegenomes.RAST.CDS.2819 or Lelliottia_amnigena_S32_bc32__testmultiplegenomes.RAST.CDS.2820

4. L-Valine:2-oxoglutarate aminotransferase, EC 2.6.1.42, 2.6.1.6
   2-Oxoglutarate + L-Valine <=> L-Glutamate + 3-Methyl-2-oxobutanoate  (cytosol_0)
   Genes: Lelliottia_amnigena_S32_bc32__testmultiplegenomes.RAST.CDS.2820 or Lelliottia_amnigena_S32_bc32__testmultiplegenomes.RAST.CDS.2819

5. L-Leucine:2-oxoglutarate aminotransferase, EC 2.6.1.42, 2.6.1.6, 2.6.1.67
   2-Oxoglutarate + L-Leucine <=> L-Glutamate + 4MOP  (cytosol_0)
   Genes: Lelliottia_amnigena_S32_bc32__testmultiplegenomes.RAST.CDS.2820 or Lelliottia_amnigena_S32_bc32__testmultiplegenomes.RAST.CDS.2819

6. (S)-3-Hydroxyisobutyryl-CoA hydro-lyase, EC 4.2.1.17
   H2O + Methacrylyl-CoA <=> (S)-3-Hydroxyisobutyryl-CoA  (cytosol_0)
   Genes: Lelliottia_amnigena_S32_bc32__testmultiplegenomes.RAST.CDS.2908 or Lelliottia_amnigena_S32_bc32__testmultiplegenomes.RAST.CDS.2911 or Lelliottia_amnigena_S32_bc32__testmultiplegenomes.RAST.CDS.4415 or Lelliottia_amnigena_S32_bc32__testmultiplegenomes.RAST.CDS.2910 or Lelliottia_amnigena_S32_bc32__testmultiplegenomes.RAST.CDS.4413 or Lelliottia_amnigena_S32_bc32__testmultiplegenomes.RAST.CDS.4414 or Lelliottia_amnigena_S32_bc32__testmultiplegenomes.RAST.CDS.2909 or Lelliottia_amnigena_S32_bc32__testmultiplegenomes.RAST.CDS.2912

7. (2S,3S)-3-Hydroxy-2-methylbutanoyl-CoA hydro-liase, EC 4.2.1.17
   2-methyl-3-hydroxy-butyryl-CoA <=> H2O + Tiglyl-CoA  (cytosol_0)
   Genes: Lelliottia_amnigena_S32_bc32__testmultiplegenomes.RAST.CDS.2911 or Lelliottia_amnigena_S32_bc32__testmultiplegenomes.RAST.CDS.2908 or Lelliottia_amnigena_S32_bc32__testmultiplegenomes.RAST.CDS.2910 or Lelliottia_amnigena_S32_bc32__testmultiplegenomes.RAST.CDS.4415 or Lelliottia_amnigena_S32_bc32__testmultiplegenomes.RAST.CDS.4413 or Lelliottia_amnigena_S32_bc32__testmultiplegenomes.RAST.CDS.4414 or Lelliottia_amnigena_S32_bc32__testmultiplegenomes.RAST.CDS.2909 or Lelliottia_amnigena_S32_bc32__testmultiplegenomes.RAST.CDS.2912

Subsystem: Valine, leucine and isoleucine degradation